One subsystem of EMBL GEMs Gillisia limnaea DSM 15749, a genome-scale metabolic model of Gillisia limnaea DSM 15749: 33 reactions and 18 genes.
The model file names no subsystems; reactions are grouped by the subsystem or pathway that their identifiers have in BiGG, VMH, KEGG or MetaCyc, so a group may be only a fragment of its pathway.

reaction | equation | compartment | EC | gene rule | PMID
Calcium / sodium antiporter (1:1) | Calcium [cytosol] + Sodium [periplasm] <-> Sodium [cytosol] + Calcium [periplasm] | several | - | WP_006987834.1 | -
Cadmium (+2) transport in via permease (no H+) | Cadmium [periplasm] -> Cadmium [cytosol] | several | - | WP_006989178.1 | -
Chloride transport out via proton antiport (2:1) (periplasm) | H+ [cytosol] + 2 Chloride [periplasm] -> 2 Chloride [cytosol] + H+ [periplasm] | several | - | WP_084810966.1 | -
Cobalt transport in via permease (no H+) | Co2+ [periplasm] -> Co2+ [cytosol] | several | - | WP_006989178.1 | -
Cuprous Oxidase (Cu+1) | 4 Cu+ + 4 H+ + O2 -> 4 Cu2+ + 2 H2O | periplasm | 1.16.3 | WP_006988629.1 | -
Copper transport in via permease (no H+) | Cu2+ [periplasm] -> Cu2+ [cytosol] | several | - | WP_006989178.1 | -
Iron (II) transport via ABC system (periplasm) | ATP [cytosol] + H2O [cytosol] + Fe2+ [periplasm] -> ADP [cytosol] + Fe2+ [cytosol] + H+ [cytosol] + Phosphate [cytosol] | several | - | WP_006987818.1 or WP_006989818.1 | -
Iron (+2) transport in via permease (no H+) | Fe2+ [periplasm] -> Fe2+ [cytosol] | several | - | WP_006989178.1 | -
Ferric-dicitrate transport via ABC system (periplasm) | ATP [cytosol] + H2O [cytosol] + Fe(III)hydroxamate [periplasm] -> ADP [cytosol] + Fe(III)hydroxamate [cytosol] + H+ [cytosol] + Phosphate [cytosol] | several | - | - | -
Fe(III)hydroxamate reductase | 2 Fe(III)hydroxamate + Reduced riboflavin -> 2 Fe2+ + 2 Fe(III)hydoxamate, unloaded + 2 H+ + Riboflavin | cytosol | - | - | -
Fe(III)hydroxamate unloaded secretion | Fe(III)hydoxamate, unloaded [cytosol] + H+ [periplasm] -> H+ [cytosol] + Fe(III)hydoxamate, unloaded [periplasm] | several | - | - | -
Fe(III)hydroxamate unloaded secretion (extracellular) | Fe(III)hydoxamate, unloaded [periplasm] + H+ [periplasm] -> H+ [cytosol] + Fe(III)hydoxamate, unloaded [extracellular space] | several | - | - | -
Fe-enterobactin transport via ABC system (periplasm) | ATP [cytosol] + H2O [cytosol] + Fe-enterobactin [periplasm] -> ADP [cytosol] + Fe-enterobactin [cytosol] + H+ [cytosol] + Phosphate [cytosol] | several | 3.6.3.34 | - | -
Fe-enterobactin reduction (Fe(III)-unloading) | 2 Fe-enterobactin + Reduced riboflavin -> 2 Enterochelin + 2 Fe2+ + 2 H+ + Riboflavin | cytosol | - | - | -
Enterochelin transport (secretion periplasm) | Enterochelin [periplasm] + H+ [periplasm] -> H+ [cytosol] + Enterochelin [extracellular space] | several | - | WP_006989468.1 or WP_006989676.1 | -
Ferroxidase | 4 Fe2+ + 4 H+ + O2 -> 4 Fe3+ + 2 H2O | periplasm | 1.16.3.1 | WP_006988629.1 | -
Iron (III) transport via ABC system (periplasm to cytoplasm) | ATP [cytosol] + H2O [cytosol] + Fe3+ [periplasm] -> ADP [cytosol] + Fe3+ [cytosol] + H+ [cytosol] + Phosphate [cytosol] | several | 3.6.3.30 | WP_006989774.1 and WP_006989775.1 and WP_006989776.1 | -
Magnesium (Mg+2) ABC transporter (ubtake, periplasm) | ATP [cytosol] + H2O [cytosol] + Magnesium [periplasm] -> ADP [cytosol] + H+ [cytosol] + Magnesium [cytosol] + Phosphate [cytosol] | several | 3.6.3.2 | WP_006989919.1 or WP_006990186.1 | -
Manganese transport in via permease (no H+) | Mn2+ [periplasm] -> Mn2+ [cytosol] | several | - | WP_006989178.1 | -
Molybdate transport via ABC system (periplasm) | ATP [cytosol] + H2O [cytosol] + Molybdate [periplasm] -> ADP [cytosol] + H+ [cytosol] + Molybdate [cytosol] + Phosphate [cytosol] | several | 3.6.3.29 | - | -
Sodium transport out via proton antiport (cytoplasm to periplasm) | Sodium [cytosol] + H+ [periplasm] -> H+ [cytosol] + Sodium [periplasm] | several | - | WP_006989024.1 or WP_006989025.1 | -
Ammonia reversible transport (periplasm) | Ammonium [periplasm] <-> Ammonium [cytosol] | several | - | none (spontaneous) | -
Nitrate transport in via nitrite antiport (periplasm) | Nitrite [cytosol] + Nitrate [periplasm] -> Nitrate [cytosol] + Nitrite [periplasm] | several | - | - | -
O2 transport via diffusion (periplasm) | O2 [periplasm] <-> O2 [cytosol] | several | - | none (spontaneous) | -
Phosphate reversible transport via symport (periplasm) | H+ [periplasm] + Phosphate [periplasm] <-> H+ [cytosol] + Phosphate [cytosol] | several | - | - | -
Salmochelin S4 Fe III transport via ABC system periplasm | ATP [cytosol] + H2O [cytosol] + Salmochelin-S4-Fe-III [periplasm] -> ADP [cytosol] + H+ [cytosol] + Phosphate [cytosol] + Salmochelin-S4-Fe-III [cytosol] | several | - | - | -
Salmochelin S4 Fe III reduction Fe III unloading | Reduced riboflavin + 2 Salmochelin-S4-Fe-III -> 2 Fe2+ + 2 H+ + Riboflavin + 2 Salmochelin-S4 | cytosol | - | - | -
Salmochelin S4 transport secretion periplasm | H+ [periplasm] + Salmochelin-S4 [periplasm] -> H+ [cytosol] + Salmochelin-S4 [extracellular space] | several | - | - | -
Sulfate transport in via proton symport (periplasm to cytoplasm) | H+ [periplasm] + Sulfate [periplasm] -> H+ [cytosol] + Sulfate [cytosol] | several | - | - | -
Thiosulfate transport via ABC system (periplasm) | ATP [cytosol] + H2O [cytosol] + Thiosulfate [periplasm] -> ADP [cytosol] + H+ [cytosol] + Phosphate [cytosol] + Thiosulfate [cytosol] | several | 3.6.3.25 | - | -
Zinc transport in via permease (no H+) | Zinc [periplasm] -> Zinc [cytosol] | several | - | WP_006989178.1 | -
Potassium transport in via proton symport (periplasm) | H+ [periplasm] + Potassium [periplasm] -> H+ [cytosol] + Potassium [cytosol] | several | - | WP_006988314.1 or (WP_006988314.1 and WP_040506874.1) | -
Potassium transport out via proton antiport (periplasm) | Potassium [cytosol] + H+ [periplasm] -> H+ [cytosol] + Potassium [periplasm] | several | - | WP_006987392.1 | -

Genes: WP_006987834.1, WP_006989178.1, WP_084810966.1, WP_006988629.1, WP_006987818.1, WP_006989818.1, WP_006989774.1, WP_006989775.1, WP_006989776.1, WP_006989468.1, WP_006989676.1, WP_006988314.1, WP_040506874.1, WP_006987392.1, WP_006989919.1, WP_006990186.1, WP_006989024.1, WP_006989025.1

Subsystem: Inorganic Ion Transport and Metabolism